Organism: Helicoverpa armigera. Proteins placed by automatic annotation (unreviewed entries).

Other members. Genes: HaOG204749 (B5X24_HaOG204749, A0A2W1BMT7), HaOG207166 (B5X24_HaOG207166, A0A2W1BSU2), HaOG204747 (B5X24_HaOG204747, A0A2W1BUC3)

Pathway: L-cysteine biosynthesis (amino-acid biosynthesis) in Helicoverpa armigera.
